Tryptophan Metabolism (PW684980)

Organism: Cedecea davisae DSM 4568
Category: Metabolic
Propagated by homology from PW000815

Description
The biosynthesis of L-tryptophan begins with L-glutamine interacting with a chorismate through a anthranilate synthase which results in a L-glutamic acid, a pyruvic acid, a hydrogen ion and a 2-aminobenzoic acid. The aminobenzoic acid interacts with a phosphoribosyl pyrophosphate through an anthranilate synthase component II resulting in a pyrophosphate and a N-(5-phosphoribosyl)-anthranilate. The latter compound is then metabolized by an indole-3-glycerol phosphate synthase / phosphoribosylanthranilate isomerase resulting in a 1-(o-carboxyphenylamino)-1-deoxyribulose 5'-phosphate. This compound then interacts with a hydrogen ion through a indole-3-glycerol phosphate synthase / phosphoribosylanthranilate isomerase resulting in the release of carbon dioxide, a water molecule and a (1S,2R)-1-C-(indol-3-yl)glycerol 3-phosphate. The latter compound then interacts with a D-glyceraldehyde 3-phosphate and an Indole. The indole interacts with an L-serine through a tryptophan synthase, β subunit dimer resulting in a water molecule and an L-tryptophan. The metabolism of L-tryptophan starts with L-tryptophan being dehydrogenated by a tryptophanase / L-cysteine desulfhydrase resulting in the release of a hydrogen ion, an Indole and a 2-aminoacrylic acid. The latter compound is isomerized into a 2-iminopropanoate. This compound then interacts with a water molecule and a hydrogen ion spontaneously resulting in the release of an Ammonium and a pyruvic acid. The pyruvic acid then interacts with a coenzyme A through a NAD driven pyruvate dehydrogenase complex resulting in the release of a NADH, a carbon dioxide and an Acetyl-CoA

Reactions among these elements
1. 2-Aminoacrylic acid => 2-iminopropanoate
2. 2-iminopropanoate + Water + Hydrogen Ion => Ammonium + Pyruvic acid
3. NAD + Coenzyme A + Pyruvic acid => Acetyl-CoA + Carbon dioxide + NADH

Proteins
Aminodeoxychorismate synthase; Para-aminobenzoate synthase glutamine amidotransferase component II; Pyruvate kinase; Tryptophan synthase alpha chain; Cysteine synthase; Phosphonate C-P lyase system protein PhnH

Genes in the diagram
HMPREF0201_04319, HMPREF0201_02642, HMPREF0201_03372

Compounds and other labels in the diagram
(1S,2R)-1-C-(indol-3-yl)glycerol 3-phosphate; 1-(o-carboxyphenylamino)-1'-deoxyribulose 5'-phosphate; 2-Aminoacrylic acid; 2-Aminobenzoic acid; 2-iminopropanoate; Acetyl-CoA; Ammonium; Carbon dioxide; Chorismate; Coenzyme A; D-Glutamine; D-Glyceraldehyde 3-phosphate; Hydrogen Ion; Indole; L-Glutamic acid; L-Glutamine; L-Serine; L-Tryptophan;  N-(5-phosphoribosyl)-anthranilate; NAD; NADH; Phosphoribosyl pyrophosphate; Pyrophosphate; Pyruvic acid; Water